C7J6K0
Organism: Oryza sativa Japonica Group

Ligands in cell-cell communication lists:
- Os01g0257100: listed by PlantPhoneDB; from orthologs
- Os12g0541700: listed by PlantPhoneDB; from orthologs
- PSK2 (Phytosulfokines 2): listed by PlantPhoneDB; from orthologs
- PSK3 (Phytosulfokines 3): listed by PlantPhoneDB; from orthologs
- PSK5 (Phytosulfokines 5): listed by PlantPhoneDB; from orthologs